AGORA2 Enterococcus gallinarum ERR2221218: Terpenoid backbone biosynthesis
Organism: Enterococcus gallinarum ERR2221218
11 reactions and 5 genes.

reaction | equation | compartment | EC | gene rule | PMID
DXPS: 1-deoxy-D-xylulose 5-phosphate synthase | Glyceraldehyde 3-phosphate + H+ + Pyruvate -> CO2 + 1-deoxy-D-xylulose 5-phosphate | cytosol | 4.1.3.37 | ERR2221218.contigs.RAST.CDS.2690 | -
DXPRIi: 1-deoxy-D-xylulose reductoisomerase | 1-deoxy-D-xylulose 5-phosphate + H+ + NADPH -> 2-C-methyl-D-erythritol 4-phosphate + NADP+ | cytosol | 1.1.1.267 | - | -
MEPCT: 2-C-methyl-D-erythritol 4-phosphate cytidylyltransferase | 2-C-methyl-D-erythritol 4-phosphate + CTP + H+ -> 4-(cytidine 5-diphospho)-2-C-methyl-D-erythritol + Diphosphate | cytosol | 2.7.7.60 | - | -
CDPMEK: 4-(cytidine 5-diphospho)-2-C-methyl-D-erythritol kinase | 4-(cytidine 5-diphospho)-2-C-methyl-D-erythritol + ATP -> 2-phospho-4-(cytidine 5-diphospho)-2-C-methyl-D-erythritol + ADP + H+ | cytosol | 2.7.1.148 | ERR2221218.contigs.RAST.CDS.1527 | -
MECDPS: 2-C-methyl-D-erythritol 2,4-cyclodiphosphate synthase | 2-phospho-4-(cytidine 5-diphospho)-2-C-methyl-D-erythritol -> 2-C-methyl-D-erythritol 2,4-cyclodiphosphate + CMP | cytosol | 4.6.1.12 | - | -
MECDPDH2: 2C-methyl-D-erythritol 2,4 cyclodiphosphate dehydratase | 2-C-methyl-D-erythritol 2,4-cyclodiphosphate + NADH -> 1-hydroxy-2-methyl-2-(E)-butenyl 4-diphosphate + H2O + NAD+ | cytosol | 1.17.7.1 | - | -
DMPPS: 1-hydroxy-2-methyl-2-(E)-butenyl 4-diphosphate reductase (dmpp) | 1-hydroxy-2-methyl-2-(E)-butenyl 4-diphosphate + H+ + NADH -> Dimethylallyl diphosphate + H2O + NAD+ | cytosol | 1.17.1.2 | - | -
GGTT: geranylgeranyltranstransferase | 2-trans,6-trans,10-trans-geranylgeranyl diphosphate(3-) + Isopentenyl diphosphate -> all-trans-Pentaprenyl diphosphate + Diphosphate | cytosol | 2.5.1.81 | (ERR2221218.contigs.RAST.CDS.1555 or ERR2221218.contigs.RAST.CDS.599) or ERR2221218.contigs.RAST.CDS.1556 | -
PPTT: trans-pentaprenyltranstransferase | Isopentenyl diphosphate + all-trans-Pentaprenyl diphosphate -> all-trans-Hexaprenyl diphosphate + Diphosphate | cytosol | 2.5.1.90 | (ERR2221218.contigs.RAST.CDS.1555 or ERR2221218.contigs.RAST.CDS.599) or ERR2221218.contigs.RAST.CDS.1556 | -
HEXTT: trans-hexaprenyltranstransferase | all-trans-Hexaprenyl diphosphate + Isopentenyl diphosphate -> all-trans-Heptaprenyl diphosphate + Diphosphate | cytosol | 2.5.1.30 | ERR2221218.contigs.RAST.CDS.1556 and (ERR2221218.contigs.RAST.CDS.1555 or ERR2221218.contigs.RAST.CDS.599) | -
HETT: all-trans-Heptaprenyltransferase | all-trans-Heptaprenyl diphosphate + Isopentenyl diphosphate -> all-trans-Octaprenyl diphosphate + Diphosphate | cytosol | 2.5.1.90 | - | -

Genes: ERR2221218.contigs.RAST.CDS.1527, ERR2221218.contigs.RAST.CDS.2690, ERR2221218.contigs.RAST.CDS.1555, ERR2221218.contigs.RAST.CDS.599, ERR2221218.contigs.RAST.CDS.1556